One subsystem of EMBL GEMs Rhodohalobacter halophilus JZ3C29, a genome-scale metabolic model of Rhodohalobacter halophilus JZ3C29: 7 reactions and 2 genes.
The model file names no subsystems; reactions are grouped by the subsystem or pathway that their identifiers have in BiGG, VMH, KEGG or MetaCyc, so a group may be only a fragment of its pathway.

reaction | equation | compartment | EC | gene rule | PMID
Aldehyde dehydrogenase  propanal  NAD | H2O + NAD+ + Propanal → 2 H+ + NADH + Propionate (n-C3:0) | cytosol | - | WP_083750166.1 | -
Aldehyde dehydrogenase  aminoacetaldehyde  NAD | H2O + NAD+ + Aminoacetaldehyde → Glycine + H+ + NADH | cytosol | - | WP_083750166.1 | -
Aldehyde dehydrogenase  hexanal  NAD | H2O + NAD+ + Hexanal → 2 H+ + Hexanoate (n-C6:0) + NADH | cytosol | 1.2.1.3, 1.2.1.36, 1.2.1.48 | WP_083750166.1 | -
Arabinose reductase | L-Arabinose + H+ + NADPH ⇌ NADP+ + L Arabinitol | cytosol | 1.1.1.2, 1.1.1.21 | WP_069131014.1 | -
FORAMD | H2O + Formamide → Formate + Ammonium | cytosol | 3.5.1.49 | - | -
Methyl cis aconitase | 2-Methylcitrate ⇌ Methylisocitrate | cytosol | - | - | -
D sorbitol dehydrogenase | FAD + D-Sorbitol ⇌ FADH2 + L Sorbose | cytosol | 1.1.99.21 | - | -

Subsystem: Carbohydrates and related molecules